FAD biosynthesis in Kangsaoukella pontilimi

Class: Cofactor biosynthesis. Proteins placed by automatic annotation (unreviewed entries).

Sub-pathway: FAD from FMN
Step 1 of 1: FAD synthase (EC 2.7.7.2); riboflavin kinase (EC 2.7.1.26). Genes: GQ651_08570 (A0A7C9N006)
  FMN + ATP + H(+) = FAD + diphosphate [RHEA:17237]
  riboflavin + ATP = FMN + ADP + H(+) [RHEA:14357]
